Organism: Panicum virgatum
Source: SwitchgrassCyc enzyme list, placed on PMN pathways by enzyme name (computationally predicted pathway/genome database)

Steps:
1. 2 H+ + (E)-4-coumaroyl-CoA + H2O + 3 malonyl-CoA => 4 coenzyme A + 3 CO2 + p-coumaroyltriacetate (EC 2.3.1)
   no enzyme is linked to this step in the database
2. H+ + (E)-4-coumaroyl-CoA + 2 malonyl-CoA => bis-noryangonin + 3 coenzyme A + 2 CO2 (EC 2.3.1)
   enzyme: bis-noryangonin synthase, encoded by Pavir.2KG229216, Pavir.2NG143209
3. 3 H+ + (E)-4-coumaroyl-CoA + 3 malonyl-CoA => trans-resveratrol + 4 coenzyme A + 4 CO2 (EC 2.3.1.95)
   enzyme: trihydroxystilbene synthase, encoded by Pavir.8KG260900
4. p-coumaroyltriacetate => p-coumaroyltriacetic acid lactone + H2O (spontaneous)
   follows step 1

Genes (3): Pavir.2KG229216, Pavir.2NG143209, Pavir.8KG260900

The pathway described above is: resveratrol biosynthesis

Identifier: PWY-84
Pathway class: Stilbene Biosynthesis; Stilbene Phytoalexin Biosynthesis
Linked pathways: (E)-4-coumaroyl-CoA -> phenylpropanoid biosynthesis
Evidence in the reference record: computational

Summary (from the reference record of this pathway):
General background: Resveratrol (3,5,4'-trihydroxystilbene) is the major polyphenol produced in a restricted number of plant genera with Vitis, Arachis and Pinus as the prime representatives where it is formed as a general response to biotic and abiotic stress. Resveratrol has been recognized as a stilbene-type phytoalexin [PMID 8421520] [PMID 9127691] and represents a parent compound of a family of molecules such as glucosides (e.g. piceid) [PMID 12697026], methylated derivatives (e.g. pterostilbene) and oligomers (α-viniferin, ε-viniferin) [PMID 10552833] with some of them expressing a higher fungicide toxicity than resveratrol itself. The enzyme, stilbene synthase (STS), catalyzing the formation of either resveratrol from p-coumaryl-CoA and/or pinosylvin (pinosylvin metabolism) from cinnamoyl-CoA belongs to the plant specific polyketide synthases and is closely related to the chalcone synthase(s) (CHS) [PMID 2033084] [PMID 8083886]. However, and although both enzymes use the same condensation mechanism up to the tetraketide intermediate the ring closure is different leading to resveratrol via a aldol-type cyclization and decarboxylation (STS) and to naringenin chalcone by means of a Claisen-type cyclization (CHS) [PMID 11432743]. While chalcone synthase is present in most higher plants stilbene synthase has a much more resticted distribution in the plant kingdom. It has been demonstrated that CHS and STS share a high similarity on the DNA and protein level [PMID 2450022] and that the enzyme(s) activity and specificity can be altered by just a few changes on the nucleotide level [PMID 2200709] [PMID 2033084] [PMID 1400374] [PMID 8083886]. Stilbenes have been shown to possess a number of attributes that makes them a desirable compound class for genetic engineering. The introduction of stilbene synthase to plant species devoid of this enzymes leads to the formation of resveratrol [PMID 2103451] and its 3-O-glucosid (piceid) [PMID 8421520], at the same time diminishing the content of the antinutritive sinapate esters in Brassica napus [PMID 16160820] (sinapate ester biosynthesis) or enhancing the tolerance against the grapevine mold Botrytis cinera [PMID 11432907]. The often observed glucosylation of resveratrol has been discussed as protective measure to prevent molecules from enzymic oxidation and therefore extending the half-life of these compounds in the cell [PMID 12697026]. The increase or introduction of resveratrol and its derivatives in plants is highly beneficial for the human diet since stilbenes have been demonstrated to have cardioprotective effects and anticancer properties [PMID 15517885] [PMID 9127691]. About the pathway: Resveratrol is synthesized from p-coumaroyl-CoA and 3 molecules of malonyl-CoA. The enzyme stilbene (or resveratrol) synthase is not very specific and can also accept other CoA esters, aliphatic as well as aromatic ones as primers for poylyketide synthesis including substrates not being present in plants [PMID 12620343] [PMID 11432743]. It is therefore considered as one of the major generators of carbon skeleton diversity in natural products. A common observation for this type of reactions is the occurrence of derailment products such as bis-noryangonin and p-coumaroyltriacetic acid lactone. The formation of bis-noryangonin has been detected in most stilbene synthase catalyzed reactions [PMID 12620343] [PMID 11432743] and has been described as an artificial bye-product of the chalcone/stilbene synthase reaction after the addition of 2 malonyl-CoA [PMID 1155951]. However, the enzyme responsible for the catalysis of bisnoryangonin, i.e. styrylpyrone synthase has been partially purified from Equisetum arvense and demonstrated to be different from chalcone oder stilbene synthase. The enzyme also accepts with lower efficiency caffeoyl-CoA which leads to the formation of hispidin (hispidin) representing another styrylpyrone detected in this more primitive gametophyte. The formation of p-coumaroyltriacetic acid lactone is catalyzed by a novel enzyme distinct from stilbene synthase [PMID 10469148]. The enzyme converts p-coumaryl-CoA and 3 molecules of malonyl-CoA to a novel pyrone, a linear tetraketide which has been elongated but not cyclized, i.e. p-coumaroyltriacetate. The final cyclization to p-coumaryltriacetic acid lactone occurs spontaneously.
